ITGAL
Organism: Canis lupus familiaris

Ligands in cell-cell communication lists:
- EDIL3: listed by ConnectomeDB2025; inferred from the human pair; PMID 19008446
- F11R: listed by ConnectomeDB2025; inferred from the human pair; PMID 11812992, 15528364
- ICAM1 (Intercellular adhesion molecule 1): listed by ConnectomeDB2025; inferred from the human pair; PMID 11353828, 15728350
- ICAM2: listed by ConnectomeDB2025; inferred from the human pair; PMID 11353828, 15023143, 15728350
- ICAM3: listed by ConnectomeDB2025; inferred from the human pair; PMID 11353828, 15728350, 7822326, 7905020
- ICAM4: listed by ConnectomeDB2025; inferred from the human pair; PMID 15355350
- ICAM5: listed by ConnectomeDB2025; inferred from the human pair; PMID 10741396, 8995416
- ISG15: listed by ConnectomeDB2025; inferred from the human pair; PMID 29100055